A KEGG organism pathway
Organism: Atta cephalotes (leaf cutting ant) (Eukaryotes > Animals > Insects > Hymenoptera)
Projected from a reference pathway through KEGG orthologs, so not all of it need apply to this organism.

Genes:
* 105617100: ATP-dependent RNA helicase DDX42 [K12835; EC 5.6.2.7]
* 105617119: beta-catenin-like protein 1 [K12864]
* Spf30 (105617399): survival of motor neuron-related-splicing factor 30 [K12839]
* Hel25E (105617456): ATP-dependent RNA helicase WM6 [K12812; EC 5.6.2.7]
* 105617675: U6 snRNA-associated Sm-like protein LSm4 [K12623]
* SmD1 (105617757): probable small nuclear ribonucleoprotein Sm D1 [K11087]
* HnRNP-K (105617788): heterogeneous nuclear ribonucleoprotein K [K12886]
* SF2 (105617816): serine/arginine-rich splicing factor 1A [K12890]
* Prp38 (105618035): pre-mRNA-splicing factor 38A-like [K12849]
* 105618318: peptidyl-prolyl cis-trans isomerase H [K09567; EC 5.2.1.8]
* 105618345: intron-binding protein aquarius [K12874]
* Tango4 (105618363): pleiotropic regulator 1 [K12862]
* Dhx15 (105618507): putative pre-mRNA-splicing factor ATP-dependent RNA helicase PRP1 [K12820; EC 5.6.2.6]
* 105618651: transcription elongation regulator 1 [K12824]
* U4-U6-60K (105618789): U4/U6 small nuclear ribonucleoprotein Prp4 [K12662]
* pea (105618808): ATP-dependent RNA helicase DHX8 [K12818; EC 5.6.2.6]
* 105618855: serine/arginine-rich splicing factor 7-like [K12896]
* LSm3 (105618989): sm-like protein LSM3A [K12622]
* crn (105618992): protein crooked neck [K12869]
* Rbp1 (105619113): RNA-binding protein 1 [K12892]
* SmE (105619132): probable small nuclear ribonucleoprotein E [K11097]
* U2af50 (105619364): splicing factor U2AF 50 kDa subunit [K12837]
* 105619424: 116 kDa U5 small nuclear ribonucleoprotein component [K12852]
* 105619494: pre-mRNA-processing factor 17 [K12816]
* snRNP-U1-C (105619502): U1 small nuclear ribonucleoprotein C [K11095]
* noi (105619537): splicing factor 3A subunit 3 [K12827]
* 105619827: coiled-coil domain-containing protein 12 [K12871]
* Sf3b5 (105619858): probable splicing factor 3B subunit 5 [K12832]
* 105619859: U6 snRNA-associated Sm-like protein LSm2 [K12621]
* Prp40 (105619970): pre-mRNA-processing factor 40 homolog A [K12821]
* 105619998: U2 snRNP-associated SURP motif-containing protein [K12842]
* 105620074: U5 small nuclear ribonucleoprotein 40 kDa protein [K12857]
* 105620186: peptidyl-prolyl cis-trans isomerase E [K09564; EC 5.2.1.8]
* SmD3 (105620343): small nuclear ribonucleoprotein Sm D3 [K11088]
* tho2 (105620462): THO complex subunit 2-like [K12879]
* BCAS2 (105620498): pre-mRNA-splicing factor SPF27 [K12861]
* Sf3b2 (105620503): splicing factor 3B subunit 2 [K12829]
* 105620506: eukaryotic initiation factor 4A-III [K13025; EC 5.6.2.7]
* SmD2 (105620707): probable small nuclear ribonucleoprotein Sm D2 [K11096]
* 105620740: U4/U6.U5 tri-snRNP-associated protein 1 [K11984]
* LSm7 (105620755): U6 snRNA-associated Sm-like protein LSm7 [K12626]
* l(3)72Ab (105620772): LOW QUALITY PROTEIN: putative U5 small nuclear ribonucleoprotein 200 kDa helicase [K12854; EC 5.6.2.6]
* Acn (105620932): apoptotic chromatin condensation inducer in the nucleus [K12875]
* SmF (105620997): small nuclear ribonucleoprotein F [K11098]
* U2af38 (105621081): splicing factor U2af 38 kDa subunit-like [K12836]
* Phf5a (105621157): PHD finger-like domain-containing protein 5A [K12834]
* 105621418: U6 snRNA-associated Sm-like protein LSm5 [K12624]
* SC35 (105621548): serine/arginine-rich splicing factor 2 [K12891]
* Sf3a1 (105621559): splicing factor 3A subunit 1 [K12825]
* c12.1 (105621607): protein CWC15 homolog B [K12863]
* hoip (105621762): NHP2-like protein 1 homolog [K12845]
* Sf3b3 (105621764): splicing factor 3B subunit 3 [K12830]
* Hrb87F (105621862): heterogeneous nuclear ribonucleoprotein A1, A2/B1 homolog [K12741]
* Prp31 (105621865): U4/U6 small nuclear ribonucleoprotein Prp31 [K12844]
* 105621922: pre-mRNA-splicing factor ISY1 homolog [K12870]
* Prp6 (105621937): pre-mRNA-processing factor 6 [K12855]
* Spf45 (105622019): splicing factor 45 [K12840]
* snf (105622021): U1 small nuclear ribonucleoprotein A [K11094]
* ytr (105622063): U4/U6.U5 small nuclear ribonucleoprotein 27 kDa protein [K12846]
* U2A (105622167): probable U2 small nuclear ribonucleoprotein A' [K11092]
* Cypl (105622349): peptidyl-prolyl cis-trans isomerase-like 1 [K12733; EC 5.2.1.8]
* 105622468: WW domain-binding protein 11 [K12866]
* Ref1 (105622645): THO complex subunit 4-like [K12881]
* Cbp80 (105622690): nuclear cap-binding protein subunit 1 [K12882]
* Cbp20 (105622737): nuclear cap-binding protein subunit 2 [K12883]
* l(1)G0007 (105623029): pre-mRNA-splicing factor ATP-dependent RNA helicase PRP16 [K12815; EC 5.6.2.6]
* mago (105623062): protein mago nashi homolog [K12877]
* 105623194: RNA-binding protein 25-like [K12822]
* Usp39 (105623390): U4/U6.U5 tri-snRNP-associated protein 2 [K12847]
* Prp18 (105623710): pre-mRNA-splicing factor 18 [K12817]
* 105623771: pre-mRNA-splicing factor RBM22 [K12872]
* scaf6 (105623850): calcium homeostasis endoplasmic reticulum protein [K12841]
* snRNP-U1-70K (105623878): LOW QUALITY PROTEIN: U1 small nuclear ribonucleoprotein 70 kDa-like [K11093]
* Prp8 (105623889): pre-mRNA-processing-splicing factor 8 [K12856]
* 105624101: U6 snRNA-associated Sm-like protein LSm6 [K12625]
* PQBP1 (105624105): polyglutamine-binding protein 1 [K12865]
* l(1)10Bb (105624282): protein BUD31 homolog [K12873]
* Slu7 (105624347): pre-mRNA-splicing factor SLU7 [K12819]
* Sf3b6 (105624400): splicing factor 3B subunit 6-like protein [K12833]
* 105624500: zinc finger matrin-type protein 2 [K12848]
* 105624599: pre-mRNA-splicing factor 38B [K12850]
* Dim1 (105624613): thioredoxin-like protein 4A [K12859]
* SmB (105624645): small nuclear ribonucleoprotein-associated protein B [K11086]
* Prp19 (105624655): pre-mRNA-processing factor 19 [K10599; EC 2.3.2.27]
* tex (105624697): THO complex subunit 3 [K12880]
* Bx42 (105624704): puff-specific protein Bx42 [K06063]
* 105624818: U6 snRNA-associated Sm-like protein LSm8 [K12627]
* hfp (105624914): poly(U)-binding-splicing factor half pint [K12838]
* fand (105625132): pre-mRNA-splicing factor SYF1 isoform X1 [K12867]
* Spx (105625168): splicing factor 3B subunit 4-like [K12831]
* 105625552: RNA-binding protein cabeza [K13098]
* 105625664: probable ATP-dependent RNA helicase DDX23 [K12858; EC 5.6.2.7]
* 105625915: splicing factor U2af 38 kDa subunit-like [K12836]
* Prp3 (105625925): U4/U6 small nuclear ribonucleoprotein Prp3 [K12843]
* Sf3b1 (105626699): splicing factor 3B subunit 1 [K12828]
* Hsc70-1 (105626745): heat shock 70 kDa protein cognate 4 isoform X1 [K03283]
* tsu (105626924): RNA-binding protein 8A [K12876]
* 105626935: probable ATP-dependent RNA helicase DDX5 [K12823; EC 5.6.2.7]
* 105626999: probable ATP-dependent RNA helicase DDX17 [K12823; EC 5.6.2.7]
* Hsc70-4 (105627126): heat shock 70 kDa protein cognate 4 isoform X1 [K03283]
* Sf3a2 (105627158): splicing factor 3A subunit 2 [K12826]
* 105627322: transformer-2 protein homolog alpha [K12897]
* Hpr1 (105627456): THO complex subunit 1 [K12878]
* 105627501: pre-mRNA-splicing factor Syf2 [K12868]
* Prp5 (105627513): probable ATP-dependent RNA helicase DDX46 [K12811; EC 5.6.2.7]
* SNRPG (105627678): probable small nuclear ribonucleoprotein G [K11099]
* Cdc5 (105627893): cell division cycle 5-like protein [K12860]
* B52 (105627920): serine-arginine protein 55 [K12893]
* l(2)37Cb (105627929): putative pre-mRNA-splicing factor ATP-dependent RNA helicase DHX16 [K12813; EC 5.6.2.6]

This pathway is Spliceosome - Atta cephalotes (leaf cutting ant).
KEGG pathway acep03040
Class: Genetic Information Processing > Transcription

After transcription, eukaryotic mRNA precursors contain protein-coding exons and noncoding introns. In the following splicing, introns are excised and exons are joined by a macromolecular complex, the spliceosome. The standard spliceosome is made up of five small nuclear ribonucleoproteins (snRNPs), U1, U2, U4, U5, and U6 snRNPs, and several spliceosome-associated proteins (SAPs). Spliceosomes are not a simple stable complex, but a dynamic family of particles that assemble on the mRNA precursor and help fold it into a conformation that allows transesterification to proceed. Various spliceosome forms (e.g. A-, B- and C-complexes) have been identified.
